A KEGG organism pathway
Organism: Skermanella cutis (Prokaryotes > Bacteria > Alphaproteobacteria > Skermanella)
Derived from the reference map by orthology, which does not show that the pathway is active here.

Reactions
  2-Oxo-2,3-dihydrofuran-5-acetate => 3-Oxoadipate. 2-Oxo-2,3-dihydrofuran-5-acetate + H2O <=> 3-Oxoadipate (R02991, EC 3.1.1.24). Catalysed by 3-oxoadipate enol-lactonase: IGS68_30645.
  Cyclohexane-1-carboxylate => trans-4-Hydroxycyclohexanecarboxylate. Cyclohexane-1-carboxylate + 2 Reduced ferredoxin + Oxygen + 2 H+ <=> trans-4-Hydroxycyclohexanecarboxylate + 2 Oxidized ferredoxin + H2O (R13327, EC 1.14.15.40). Catalysed by ferredoxin, 2Fe-2S: IGS68_06355.
  2-Hydroxy-2,4-pentadienoate => 4-Hydroxy-2-oxopentanoate. 2-Hydroxy-2,4-pentadienoate + H2O <=> 4-Hydroxy-2-oxopentanoate (R02601, EC 4.2.1.80). Catalysed by 2-keto-4-pentenoate hydratase: IGS68_22350.
  Benzene-1,2,4-triol => 3-Hydroxy-cis,cis-muconate. Benzene-1,2,4-triol + Oxygen <=> 3-Hydroxy-cis,cis-muconate (R04061, EC 1.13.11.37). Catalysed by hydroxyquinol 1,2-dioxygenase: IGS68_31315.
  3-Oxoadipyl-CoA => Succinyl-CoA + Acetyl-CoA. Succinyl-CoA + Acetyl-CoA <=> CoA + 3-Oxoadipyl-CoA (R00829, EC 2.3.1.16). Catalysed by acetyl-CoA acyltransferase: IGS68_03430.
  Parapyruvate => Pyruvate. Parapyruvate <=> 2 Pyruvate (R00008, EC 4.1.3.17). Catalysed by 4-hydroxy-4-methyl-2-oxoglutarate aldolase: IGS68_28270.
  3-Hydroxypimeloyl-CoA => 3-Oxopimeloyl-CoA. 3-Hydroxypimeloyl-CoA + NAD+ <=> 3-Oxopimeloyl-CoA + NADH + H+ (R05305, EC 1.1.1.35). Catalysed by 3-hydroxyacyl-CoA dehydrogenase: IGS68_03425.
  3-Oxopimeloyl-CoA => Glutaryl-CoA. 3-Oxopimeloyl-CoA + CoA <=> Glutaryl-CoA + Acetyl-CoA (R05586, EC 2.3.1.16). Catalysed by acetyl-CoA acyltransferase: IGS68_03430.
  Glutaryl-CoA => Crotonoyl-CoA. Glutaryl-CoA + Electron-transferring flavoprotein <=> Crotonoyl-CoA + Reduced electron-transferring flavoprotein + CO2 (R02488, EC 1.3.8.6). Catalysed by glutaryl-CoA dehydrogenase: IGS68_16935, IGS68_23780.
  Crotonoyl-CoA => (S)-3-Hydroxybutanoyl-CoA. (S)-3-Hydroxybutanoyl-CoA <=> Crotonoyl-CoA + H2O (R03026, EC 4.2.1.17). Catalysed by enoyl-CoA hydratase: IGS68_27765.
  (S)-3-Hydroxybutanoyl-CoA => Acetoacetyl-CoA. (S)-3-Hydroxybutanoyl-CoA + NADP+ <=> Acetoacetyl-CoA + NADPH + H+ (R01976, EC 1.1.1.157). Catalysed by 3-hydroxybutyryl-CoA dehydrogenase: IGS68_09470, IGS68_10625.
  Acetoacetyl-CoA => Acetyl-CoA. 2 Acetyl-CoA <=> CoA + Acetoacetyl-CoA (R00238, EC 2.3.1.16, 2.3.1.9). Catalysed by acetyl-CoA C-acetyltransferase: IGS68_00430, IGS68_05010, IGS68_14335, IGS68_31850; acetyl-CoA acyltransferase: IGS68_03430.
  Glutaconyl-1-CoA => Crotonoyl-CoA. Glutaconyl-1-CoA <=> Crotonoyl-CoA + CO2 (R03028, EC 1.3.8.6, 7.2.4.5). Catalysed by glutaconyl-CoA/methylmalonyl-CoA decarboxylase subunit gamma: IGS68_10215.
  2-Hydroxy-2-hydropyrone-4,6-dicarboxylate => 2-Pyrone-4,6-dicarboxylate. 2-Hydroxy-2-hydropyrone-4,6-dicarboxylate + NAD+ <=> 2-Pyrone-4,6-dicarboxylate + NADH + H+ (R04278, EC 1.1.1.312). Catalysed by 2-hydroxy-4-carboxymuconate semialdehyde hemiacetal dehydrogenase: IGS68_10715.
  4-Carboxy-4-hydroxy-2-oxoadipate <=> Oxaloacetate + Pyruvate (R00350, EC 4.1.3.17). Catalysed by 4-hydroxy-4-methyl-2-oxoglutarate aldolase: IGS68_28270.
  2-Hydroxy-2-hydropyrone-4,6-dicarboxylate => 2-Pyrone-4,6-dicarboxylate. 2-Hydroxy-2-hydropyrone-4,6-dicarboxylate + NADP+ <=> 2-Pyrone-4,6-dicarboxylate + NADPH + H+ (R04279, EC 1.1.1.312). Catalysed by 2-hydroxy-4-carboxymuconate semialdehyde hemiacetal dehydrogenase: IGS68_10715.

This pathway is Benzoate degradation - Skermanella cutis.
KEGG pathway skt00362
Class: Metabolism > Xenobiotics biodegradation and metabolism
